A KEGG organism pathway
Organism: Shewanella mangrovisoli (Prokaryotes > Bacteria > other Gammaproteobacteria > Shewanella)
Genes are placed on KEGG's reference pathway by orthology. The organism may not use every step.

[Reactions]
1D-myo-Inositol 3-phosphate => myo-Inositol. 1D-myo-Inositol 3-phosphate + H2O <=> myo-Inositol + Orthophosphate (R01187, EC 3.1.3.25). Catalysed by myo-inositol-1(or 4)-monophosphatase: suhB (K0H60_11405).
Inositol 1-phosphate => myo-Inositol. Inositol 1-phosphate + H2O <=> myo-Inositol + Orthophosphate (R01185, EC 3.1.3.25). Catalysed by myo-inositol-1(or 4)-monophosphatase: suhB.
3-Oxopropanoate => Acetyl-CoA. 3-Oxopropanoate + CoA + NAD+ <=> Acetyl-CoA + CO2 + NADH + H+ (R00705, EC 1.2.1.18, 1.2.1.27). Catalysed by malonate-semialdehyde dehydrogenase (acetylating) / methylmalonate-semialdehyde dehydrogenase: K0H60_13955, K0H60_15555.
3-Oxopropanoate => Acetyl-CoA. 3-Oxopropanoate + CoA + NADP+ <=> Acetyl-CoA + CO2 + NADPH + H+ (R00706, EC 1.2.1.18). Catalysed by malonate-semialdehyde dehydrogenase (acetylating) / methylmalonate-semialdehyde dehydrogenase: K0H60_13955, K0H60_15555.
Glycerone phosphate => D-Glyceraldehyde 3-phosphate. D-Glyceraldehyde 3-phosphate <=> Glycerone phosphate (R01015, EC 5.3.1.1). Catalysed by triosephosphate isomerase (TIM): tpiA (K0H60_05445).
myo-Inositol 4-phosphate => myo-Inositol. myo-Inositol 4-phosphate + H2O <=> myo-Inositol + Orthophosphate (R01186, EC 3.1.3.25). Catalysed by myo-inositol-1(or 4)-monophosphatase: suhB.
Phytic acid => D-myo-Inositol 1,2,4,5,6-pentakisphosphate. Phytic acid + H2O <=> D-myo-Inositol 1,2,4,5,6-pentakisphosphate + Orthophosphate (R03371, EC 3.1.3.8). Catalysed by 3-phytase: K0H60_11030.

This pathway is Inositol phosphate metabolism - Shewanella mangrovisoli.
KEGG pathway smay00562
Class: Metabolism > Carbohydrate metabolism
